Malonyl-CoA biosynthesis in Dictyobacter kobayashii

Class: Lipid metabolism. Proteins placed by automatic annotation (unreviewed entries).

Sub-pathway: malonyl-CoA from acetyl-CoA
Step 1 of 1: acetyl-CoA carboxytransferase (EC 2.1.3.15). Genes: accD (KDK_08720, A0A402AD89), accA_1 (KDK_08730, A0A402ADB0), accA_2 (KDK_51840, A0A402AQN1)
  N(6)-carboxybiotinyl-L-lysyl-[protein] + acetyl-CoA = N(6)-biotinyl-L-lysyl-[protein] + malonyl-CoA [RHEA:54728]
